Molybdopterin biosynthesis in Xanthomonas theicola

Class: Cofactor biosynthesis. Proteins placed by automatic annotation (unreviewed entries).

Member: molybdopterin synthase (EC 2.8.1.12). Genes: XthCFBP4691_10155 (A0A2S6ZFH3)
  2 [molybdopterin-synthase sulfur-carrier protein]-C-terminal-Gly-aminoethanethioate + cyclic pyranopterin phosphate + H2O = molybdopterin + 2 [molybdopterin-synthase sulfur-carrier protein]-C-terminal Gly-Gly + 2 H(+) [RHEA:26333]
Member: molybdopterin molybdotransferase (EC 2.10.1.1). Genes: XthCFBP4691_08590 (A0A2S6ZG40)
  adenylyl-molybdopterin + molybdate = Mo-molybdopterin + AMP + H(+) [RHEA:35047]
Member: GTP 3',8-cyclase (EC 4.1.99.22). Genes: moaA (XthCFBP4691_10140, A0A2S6ZF33)
  GTP + AH2 + S-adenosyl-L-methionine = (8S)-3',8-cyclo-7,8-dihydroguanosine 5'-triphosphate + 5'-deoxyadenosine + L-methionine + A + H(+) [RHEA:49576]
Member: cyclic pyranopterin monophosphate synthase (EC 4.6.1.17). Genes: moaC (XthCFBP4691_10145, A0A2S6ZF19)
  (8S)-3',8-cyclo-7,8-dihydroguanosine 5'-triphosphate = cyclic pyranopterin phosphate + diphosphate [RHEA:49580]
Other members. Genes: moaB (XthCFBP4691_11495, A0A2S6ZEI5)
